Transcription from mitochondrial promoters

Organism: Sus scrofa
Source: Reactome R-SSC-75944; GO: mitochondrial transcription (GO:0006390)

Inferred computationally, by protein orthology, from the curated human pathway; names of forms and residue numbers follow that pathway's proteins.

References, PMID: 6883508, 6185947, 7219536, 3018722, 9242913, 1809353

Part of: Gene expression (Transcription)
Sub-pathways:
- Mitochondrial transcription termination
- Mitochondrial transcription initiation

Participating genes (sub-pathways included) (4): MTERF1, POLRMT, TFAM, TFB2M